Carnitine biosynthesis in Dasyornis broadbenti

Class: Amine and polyamine biosynthesis. Proteins placed by automatic annotation (unreviewed entries).

Member: trimethyllysine dioxygenase (EC 1.14.11.8). Genes: Tmlhe (DASBRO_R14533, A0A7K6I411)
  N(6),N(6),N(6)-trimethyl-L-lysine + 2-oxoglutarate + O2 = (3S)-3-hydroxy-N(6),N(6),N(6)-trimethyl-L-lysine + succinate + CO2 [RHEA:14181]
Member: gamma-butyrobetaine dioxygenase (EC 1.14.11.1). Genes: Bbox1 (DASBRO_R06039, A0A7K6HMX8)
  4-(trimethylamino)butanoate + 2-oxoglutarate + O2 = carnitine + succinate + CO2 [RHEA:24028]
